MapMan bin: Nucleotide metabolism > pyrimidines > salvage pathway > uridine/cytidine kinase (UCK)
Species: Fragaria vesca
Database: MapMan bin assignment (PLAZA 5.0)
Identifier: 6.2.2.1
Parent bin: Nucleotide metabolism > pyrimidines > salvage pathway

Genes assigned to this bin (3):
- FvH4_3g42151
- FvH4_6g51940
- FvH4_6g53220
